Organism: Quercus lobata
Source: MapMan bin assignment (PLAZA 5.0)

Genes assigned to this bin (3):
- QL01p042037
- QL01p042023
- QL03p032337

MapMan bin: RNA processing > RNA surveillance > exosome complex > EXO9 core complex > component CSL4
Identifier: 16.4.1.1.8
Parent bin: RNA processing > RNA surveillance > exosome complex > EXO9 core complex
